LPS core biosynthesis in Amycolatopsis bartoniae

Class: Bacterial outer membrane biogenesis. Proteins placed by automatic annotation (unreviewed entries).

Member: D-glycero-beta-D-manno-heptose 1-phosphate adenylyltransferase (EC 2.7.7.70). Genes: GCM10017566_56900 (A0A8H9M7M3)
  D-glycero-beta-D-manno-heptose 1-phosphate + ATP + H(+) = ADP-D-glycero-beta-D-manno-heptose + diphosphate [RHEA:27465]
Member: D-glycero-beta-D-manno-heptose-7-phosphate kinase (EC 2.7.1.167); D-glycero-beta-D-manno-heptose 1-phosphate adenylyltransferase (EC 2.7.7.70). Genes: hldE (GCM10017566_21000, A0A8H9IW61)
  D-glycero-beta-D-manno-heptose 7-phosphate + ATP = D-glycero-beta-D-manno-heptose 1,7-bisphosphate + ADP + H(+) [RHEA:27473]
  D-glycero-beta-D-manno-heptose 1-phosphate + ATP + H(+) = ADP-D-glycero-beta-D-manno-heptose + diphosphate [RHEA:27465]
